Pathway: Cyanoamino acid metabolism - Thermoclostridium stercorarium subsp. stercorarium DSM 8532
KEGG pathway csd00460
Organism: Thermoclostridium stercorarium subsp. stercorarium DSM 8532 (Prokaryotes > Bacteria > Clostridia > Thermoclostridium)
Derived from the reference map by orthology, which does not show that the pathway is active here.
Class: Metabolism > Metabolism of other amino acids

## Reactions
- L-Aspartate => L-Asparagine. ATP + L-Aspartate + Ammonia <=> AMP + Diphosphate + L-Asparagine (R00483, EC 6.3.1.1). Catalysed by aspartate--ammonia ligase: Clst_0583, Clst_1716.
- Dhurrin => (S)-4-Hydroxymandelonitrile. Dhurrin + H2O <=> (S)-4-Hydroxymandelonitrile + beta-D-Glucose (R10035, EC 3.2.1.21). Catalysed by beta-glucosidase: bxlB (Clst_0237), bglZ (Clst_0295), Clst_0308, Clst_1168.
- Glycine <=> L-Serine. 5,10-Methylenetetrahydrofolate + Glycine + H2O <=> Tetrahydrofolate + L-Serine (R00945, EC 2.1.2.1). Catalysed by glycine hydroxymethyltransferase: Clst_0736.
- Prunasin => Mandelonitrile. Prunasin + H2O <=> Mandelonitrile + D-Glucose (R02558, EC 3.2.1.21). Catalysed by beta-glucosidase: bxlB, bglZ, Clst_0308, Clst_1168.
- Amygdalin => Prunasin. Prunasin + D-Glucose <=> Amygdalin + H2O (R02985, EC 3.2.1.21). Catalysed by beta-glucosidase: bxlB, bglZ, Clst_0308, Clst_1168.
- Lotaustralin => (2R)-2-Hydroxy-2-methylbutanenitrile. Lotaustralin + H2O <=> (2R)-2-Hydroxy-2-methylbutanenitrile + beta-D-Glucose (R10039, EC 3.2.1.21). Catalysed by beta-glucosidase: bxlB, bglZ, Clst_0308, Clst_1168.
- Linamarin => Acetone cyanohydrin. Linamarin + H2O <=> Acetone cyanohydrin + beta-D-Glucose (R10040, EC 3.2.1.21). Catalysed by beta-glucosidase: bxlB, bglZ, Clst_0308, Clst_1168.
